NOSTRIN mediated eNOS trafficking

Organism: Bos taurus
Source: Reactome R-BTA-203641; GO: nitric oxide metabolic process (GO:0046209)

Inferred computationally, by protein orthology, from the curated human pathway; names of forms and residue numbers follow that pathway's proteins.

References, PMID: 16234328, 12842859, 16722822, 12446846

Parent pathway: Metabolism of nitric oxide: NOS3 activation and regulation

Steps in order:

Reaction 1: eNOS:Caveolin-1:NOSTRIN:dynamin-2 complex binds N-WASP
Equation: WASL [cytosol] + eNOS:Caveolin-1:NOSTRIN:Dynamin-2 [plasma membrane] -> eNOS:Caveolin-1:NOSTRIN:dynamin-2:N-WASP [plasma membrane]
Enzyme or catalyst: eNOS:Caveolin-1:NOSTRIN:Dynamin-2 [plasma membrane], cargo adaptor activity
Where:
  eNOS:Caveolin-1:NOSTRIN:Dynamin-2 = complex of palmitoylated, myristoylated eNOS dimer, A0A3Q1MSP7, NOSTRIN homotrimer, CAV1
  palmitoylated, myristoylated eNOS dimer = complex of 2 2xPalmC-MyrG-NOS3, 2 FMN, 2 ferroheme, Zn2+, 2 FAD(3-)
  2xPalmC-MyrG-NOS3: with S-palmitoyl-L-cysteine at 15, S-palmitoyl-L-cysteine at 26, N-myristoylglycine at 2
  ferroheme = ferroheme b(2-)
  NOSTRIN homotrimer = complex of 3 Ghost homologue of NOSTRIN
  eNOS:Caveolin-1:NOSTRIN:dynamin-2:N-WASP = complex of palmitoylated, myristoylated eNOS dimer, A0A3Q1MSP7, NOSTRIN homotrimer, WASL, CAV1
References, PMID: 16234328, 16722822, 16807357
Next: step 2

Reaction 2: NOSTRIN mediated translocation of eNOS from plasma membrane
Equation: eNOS:Caveolin-1:NOSTRIN:dynamin-2:N-WASP [plasma membrane] -> eNOS:Caveolin-1:NOSTRIN:dynamin-2:N-WASP [endocytic vesicle membrane]
References, PMID: 16807357

Genes (4): A0A3Q1MSP7, CAV1, NOS3, WASL